EMBL GEMs Frankia elaeagni BMG5 12, a genome-scale metabolic model of Frankia elaeagni BMG5 12: subsystems with one or two reactions
The model file names no subsystems; reactions are grouped by the subsystem or pathway that their identifiers have in BiGG, VMH, KEGG or MetaCyc, so a group may be only a fragment of its pathway.

1 2 Propanediol Catabolism
- (R)-Propane-1,2-diol => H2O + Propanal in the cytosol. R Propane 1 2 diol dehydratase, no gene assigned.
- Coenzyme A + Nicotinamide adenine dinucleotide + Propanal <=> H+ + Nicotinamide adenine dinucleotide - reduced + Propanoyl-CoA in the cytosol. Methylmalonate-semialdehyde dehydrogenase (propanol) (EC 1.2.1.87), encoded by WP_018637242.1.

Ubiquinone and other terpenoid-quinone biosynthesis
- 2-Oxoglutarate + H+ + Isochorismate => 2-Succinyl-6-hydroxy-2,4-cyclohexadiene-1-carboxylate + CO2 + Pyruvate in the cytosol. 2 succinyl 6 hydroxy 2 4 cyclohexadiene 1 carboxylate synthase (EC 2.2.1.9, 2.5.1.64, 4.1.1.71), no gene assigned.

Benzoate degradation
- Coenzyme A + 3-Oxoadipyl-CoA => Acetyl-CoA + Succinyl-CoA in the cytosol. 3-oxoadipyl-CoA thiolase (EC 2.3.1.174), encoded by WP_018640000.1 or WP_026311159.1.

Urea cycle and metabolism of amino groups
- 4-Aminobutanal + H2O + Nicotinamide adenine dinucleotide phosphate => 4-Aminobutanoate + 2 H+ + Nicotinamide adenine dinucleotide phosphate - reduced in the cytosol. 4-Aminobutyraldehyde:NAD+ oxidoreductase (EC 1.2.1.3), encoded by WP_026311134.1.

Aminosugars metabolism
- N-Acetyl-D-glucosamine 6-phosphate <=> N-Acetyl-D-glucosamine 1-phosphate in the cytosol. Phosphoacetylglucosamine mutase (EC 5.4.2.3), encoded by WP_018638447.1.

Nucleotides and nucleic acids
- ATP + Deoxycytidine => ADP + DCMP + H+ in the cytosol. Deoxycytidine kinase (EC 2.7.1.145, 2.7.1.213, 2.7.1.74), no gene assigned.
- 2 H2O + O2 + Urate => Allantoin + CO2 + Hydrogen peroxide in the cytosol. Uricase (EC 1.7.3.3), no gene assigned.

Nucleotides
- DAMP + DATP <=> 2 DADP in the cytosol. Adenylate kinase (d form), encoded by WP_018638458.1.
- ATP + H+ + Sulfate => Adenosine 5'-phosphosulfate + Diphosphate in the cytosol. Sulfate adenylyltransferase (EC 2.7.7.4), encoded by WP_018637522.1 and WP_018637523.1.

Purine synthesis
- Adenosine + GTP => AMP + GDP + H+ in the cytosol. Adenosine kinase, encoded by WP_026310773.1.
- Adenosine + DGTP => AMP + DGDP + H+ in the cytosol. Adenosine kinase, encoded by WP_026310773.1.

Transport of unknown mechanism
- Acetamide [extracellular space] <=> Acetamide [cytosol]. Acetamide transport, extracellular, no gene assigned.

Coenzymes and prosthetic groups
- 5-amino-1-(5-phospho-D-ribosyl)imidazole + H2O => 4-Amino-5-hydroxymethyl-2-methylpyrimidine + Glycolaldehyde + 0.5 O2 + Phosphate in the cytosol. 4 amino 5 hydroxymethyl 2 methylpyrimidine synthetase, encoded by WP_051102588.1.

IMP Biosynthesis
- 5-amino-1-(5-phospho-D-ribosyl)imidazole + CO2 <=> 5-amino-1-(5-phospho-D-ribosyl)imidazole-4-carboxylate + H+ in the cytosol. Phosphoribosylaminoimidazole carboxylase (EC 4.1.1.21), encoded by WP_018636267.1.

Glycerolipid metabolism
- D-Glyceraldehyde + H+ + Nicotinamide adenine dinucleotide phosphate - reduced => Glycerol + Nicotinamide adenine dinucleotide phosphate in the cytosol. Alcohol dehydrogenase  glycerol  NADP (EC 1.1.1.72), encoded by WP_018639024.1.
- D-Glyceraldehyde + H2O + Nicotinamide adenine dinucleotide => (R)-Glycerate + 2 H+ + Nicotinamide adenine dinucleotide - reduced in the cytosol. D-Glyceraldehyde dehydrogenase (EC 1.2.1.3), encoded by WP_018637264.1 or WP_026311134.1.

Ubiquinone Biosynthesis
- 2-Demethylmenaquinone 8 + S-Adenosyl-L-methionine + H+ => S-Adenosyl-L-homocysteine + Menaquinol 8 in the cytosol. S-adenosylmethione:2-demthylmenaquinone methyltransferase (menaquinone 8), encoded by WP_018638519.1.

Starch metabolism
- 199 H2O + Amylose (n=300 repeat units, alpha-1,4-glc) => 100 D-Glucose + 100 Maltose in the extracellular space. Amylose hydrolysis by alpha-1,4-amylase, encoded by WP_018638700.1.

Glycine, serine and threonine metabolism
- Betaine aldehyde + H2O + Nicotinamide adenine dinucleotide => Glycine betaine + 2 H+ + Nicotinamide adenine dinucleotide - reduced in the cytosol. Betaine-aldehyde dehydrogenase (EC 1.2.1.8), encoded by WP_018634954.1.
- Glycine + H+ + Lipoylprotein => CO2 + S Aminomethyldihydrolipoylprotein in the cytosol. Glycine-cleavage complex (EC 1.4.4.2), encoded by WP_035739621.1.

Alternate Carbon and Nitrogen source, Amines and Polyamines Metabolism
- Betaine aldehyde + H2O + Nicotinamide adenine dinucleotide phosphate => Glycine betaine + 2 H+ + Nicotinamide adenine dinucleotide phosphate - reduced in the cytosol. Betaine-aldehyde dehydrogenase (EC 1.2.1.8), encoded by WP_018634954.1.

Pyrimidine metabolism
- CTP + H+ + H2O => Ammonium + UTP in the cytosol. DCTP deaminase (EC 3.5.4.13), encoded by WP_018636238.1.
- H+ + IDP + Phosphoenolpyruvate => ITP + Pyruvate in the cytosol. Pyruvate kinase(5) (EC 2.7.1.40), encoded by WP_084691988.1.

Secondary transporters
- 2-Dehydro-3-deoxy-D-gluconate [extracellular space] + H+ [extracellular space] <=> 2-Dehydro-3-deoxy-D-gluconate [cytosol] + H+ [cytosol]. 2-dehydro-3-deoxy-D-gluconate transport via proton symport, reversible, no gene assigned.
- H+ [extracellular space] + D-Sorbitol [extracellular space] => H+ [cytosol] + D-Sorbitol [cytosol]. D sorbitol transport in via proton symport, no gene assigned.

Folate biosynthesis
- Dihydroneopterin => Glycolaldehyde + 2 Amino 4 hydroxy 6 hydroxymethyl 7 8 dihydropteridine in the cytosol. Dihydroneopterin aldolase, no gene assigned.

Energy Metabolism
- Flavin adenine dinucleotide reduced + Menaquinone 8 => Flavin adenine dinucleotide oxidized + Menaquinol 8 in the cytosol. Menaquinone:FAD oxidoreductase, encoded by WP_018636239.1 and WP_018638717.1 and WP_018638718.1.
- Flavin adenine dinucleotide reduced + 2 Nicotinamide adenine dinucleotide + Ferredoxin (reduced form 4:2) <=> Flavin adenine dinucleotide oxidized + 2 Nicotinamide adenine dinucleotide - reduced + Ferredoxin (oxidized form 4:2) in the cytosol. NAD:FAD oxidoreductase, encoded by WP_018638717.1 and WP_018638718.1.

Methane metabolism
- Formate + Nicotinamide adenine dinucleotide => CO2 + Nicotinamide adenine dinucleotide - reduced in the cytosol. Formate dehydrogenase (EC 1.2.1.2), encoded by WP_026311199.1 and WP_035740411.1.

Wood Ljungadhl Pathway
- CO2 + H+ + Ferredoxin (reduced form 4:2) => Formate + Ferredoxin (oxidized form 4:2) in the cytosol. Formate Dehydrogenase(Ferredoxin dependent), encoded by WP_018638646.1.

Respiratory chain
- Nicotinamide adenine dinucleotide phosphate + Reduced ferredoxin <=> H+ + Nicotinamide adenine dinucleotide phosphate - reduced + Oxidized ferredoxin in the cytosol. FRDO (EC 1.18.1.2), encoded by WP_018638499.1 and WP_018638500.1.

One carbon pool by folate
- 5,6,7,8-Tetrahydrofolate + S Aminomethyldihydrolipoylprotein => 5,10-Methylenetetrahydrofolate + Ammonium + Dihydrolipolprotein in the cytosol. Glycine cleavage complex (EC 2.1.2.10), encoded by WP_018635808.1.

Galactose metabolism
- H2O + Tryptophanyl-beta-D-glucuronide => D-Glucuronate + H+ + L-Tryptophan in the cytosol. Beta-glucuronidase (tryptophanyl), no gene assigned.
- L-Tryptophan + UDP-D-glucuronate <=> UDP + Tryptophanyl-beta-D-glucuronide in the cytosol. Glucuronosyltransferase (tryptophanyl), no gene assigned.

Glucan Metabolism
- 3 H2O + Beta-1,3/1,4-glucan (Barley, n=4, Glc beta1->3,4 Glc) => 4 D-Glucose in the cytosol. Glucan hydrolysis by beta-1,4- and beta-1,3 glucosidase, encoded by WP_018636542.1 or WP_018636693.1.
- 5 H2O + Beta-1,3/1,4-glucan (Barley, n=6, Glc beta1->3,4 Glc) => 6 D-Glucose in the cytosol. Glucan hydrolysis by beta-1,4- and beta-1,3 glucosidase, encoded by WP_018636542.1 or WP_018636693.1.

Glyoxylate and dicarboxylate metabolism
- Glycolate + O2 => Glyoxylate + Hydrogen peroxide in the cytosol. Glycolate oxidase (EC 1.1.3.15), encoded by WP_018640314.1.
- Glyoxylate + H2O + Nicotinamide adenine dinucleotide => 2 H+ + Nicotinamide adenine dinucleotide - reduced + Oxalate in the cytosol. Glyoxylate oxidase, encoded by WP_018637264.1 or WP_026311134.1.

Glycogen Metabolism
- 1124 H2O + Glycogen (n=1500 repeat units) (glc alpha 1,4/6 glc) => 750 D-Glucose + 375 Maltose in the extracellular space. Glycogen hydrolysis by samylases, encoded by WP_018638700.1.

Glutathione metabolism
- 2 Reduced glutathione + Hydrogen peroxide => Oxidized glutathione + 2 H2O in the cytosol. Glutathione peridoxase (EC 1.11.1.9), encoded by WP_018639451.1.
- ATP + 2 H2O + 5-Oxoproline => ADP + L-Glutamate + H+ + Phosphate in the cytosol. 5-Oxoproline amidohydrolase (ATP-hydrolysing) (ir) (EC 3.5.2.9), encoded by WP_018634461.1 or WP_018638605.1.

Terpenoid backbone biosynthesis
- Hydroxymethylglutaryl CoA => Acetoacetate + Acetyl-CoA in the cytosol. Hydroxymethylglutaryl-CoA lyase (EC 4.1.3.4), encoded by WP_018636372.1 or WP_018637862.1.

Channel-type facilitator
- Potassium [cytosol] + H+ [extracellular space] => H+ [cytosol] + Potassium [extracellular space]. Potassium transport out via proton antiport, encoded by WP_018634889.1 or WP_018634890.1 or WP_018634891.1 or WP_018634894.1 or WP_018635519.1.
- Nitrite [cytosol] => Nitrite [extracellular space]. Nitrite transport, extracellular, encoded by WP_018636006.1.

Laminarine Metabolism
- H2O + Laminaribiose => 2 D-Glucose in the cytosol. Laminaribiase, encoded by WP_018636542.1.
- 14 H2O + Laminarin (n=30 repeat units, beta -1,3 glc) => 15 Laminaribiose in the extracellular space. Laminarinase (extracellular), encoded by WP_018636693.1.

Photosynthesis
- H+ + Nicotinamide adenine dinucleotide phosphate - reduced + 0.5 O2 => H2O + Nicotinamide adenine dinucleotide phosphate in the cytosol. Mehler reaction (EC 1.6.3.2), encoded by WP_018639210.1 or WP_026311381.1.

Inositol phosphate metabolism
- D-Glucose 6-phosphate => 1D-myo-Inositol 1-phosphate in the cytosol. Myo Inositol 1 phosphate synthase (EC 5.5.1.4), encoded by WP_018636679.1 or WP_018637901.1 or WP_018638335.1.

Inositol Metabolism
- Coenzyme A + Malonate semialdehyde + Nicotinamide adenine dinucleotide => Acetyl-CoA + CO2 + Nicotinamide adenine dinucleotide - reduced in the cytosol. Methylmalonate-semialdehyde dehydrogenase (malonic semialdehyde) (EC 1.2.1.27), encoded by WP_018637242.1.

Sugar Metabolism
- Maltoheptaose => Maltooligosyltrehalose in the cytosol. MOTS, encoded by WP_026310586.1.
- H2O + Maltooligosyltrehalose => Maltopentaose + Trehalose in the cytosol. MOTH, encoded by WP_018634933.1.

NAD Metabolism
- ATP + Deamino-NAD+ + L-Glutamine + H2O => AMP + L-Glutamate + H+ + Nicotinamide adenine dinucleotide + Diphosphate in the cytosol. Nicotinate-mononucleotide adenylyltransferase (EC 6.3.5.1), encoded by WP_018636480.1.

Nicotinate and nicotinamide metabolism
- H+ + Nicotinate + 5-Phospho-alpha-D-ribose 1-diphosphate => Nicotinate D-ribonucleotide + Diphosphate in the cytosol. NAPRTase (EC 2.4.2.11), encoded by WP_018639706.1.

Purine metabolism
- ATP + IDP => ADP + ITP in the cytosol. Nucleoside diphosphate kinase  ATPIDP (EC 2.7.4.6), encoded by WP_018634853.1.

Other
- H+ + Ammonia <=> Ammonium in the cytosol. Ammomnium proton dissociation, spontaneous (no gene).

Biomass and maintenance functions
- ATP + H2O => ADP + H+ + Phosphate in the cytosol. Nucleoside-triphosphatase (ATP) (EC 3.6.4.9), encoded by WP_018636241.1 or WP_026310508.1 or WP_026310748.1 or WP_051102428.1.
- ATP + H2O => ADP + H+ + Phosphate in the cytosol. ATP maintenance requirement (EC 3.6.1.15, 3.6.1.3, 3.6.1.5), spontaneous (no gene).

Nitrite metabolism
- Nitrate + Reduced thioredoxin => H2O + Nitrite + Oxidized thioredoxin in the cytosol. NTRARz, encoded by WP_018638064.1.

Aromatic Acid Breakdown
- Phenylacetic acid [extracellular space] <=> Phenylacetic acid [periplasm]. Phenylacetic acid transport via outer membrane porin, encoded by WP_018635861.1.

Gluconeogenesis
- H+ + Pyruvate + Lipoamide => CO2 + S-Acetyldihydrolipoamide in the cytosol. Pyruvate dehydrogenase (lipoamide) (EC 1.2.4.1), encoded by WP_018639458.1 or (WP_018636306.1 and WP_018636307.1).
- Coenzyme A + S-Acetyldihydrolipoamide <=> Acetyl-CoA + Dihydrolipoamide in the cytosol. Pyruvate dehydrogenase (dihydrolipoamide) reversible (EC 2.3.1.12), encoded by WP_018636305.1.

Respiration
- ATP + Diphosphate => ADP + Inorganic triphosphate in the cytosol. Polyphosphate kinase, encoded by WP_018640118.1 or WP_018640567.1.
- ATP + Phosphate => ADP + Diphosphate in the cytosol. Polyphosphate kinase, encoded by WP_018640118.1.

CoA Biosynthesis
- D-4'-Phosphopantothenate + ATP + L-Cysteine => N-((R)-4-Phosphopantothenoyl)-L-cysteine + AMP + H+ + Diphosphate in the cytosol. 4'-Phosphopantothenate:L-cysteine ligase (EC 6.3.2.5), encoded by WP_084692010.1.

Vitamin B6 metabolism
- O2 + Pyridoxine => Hydrogen peroxide + Pyridoxal in the cytosol. Pyridoxine oxidase (EC 1.4.3.5), encoded by WP_018636765.1.

Pyridoxine Metabolism
- 2 Hydrogen peroxide + Pyridoxamine => 2 H2O + Ammonium + 0.5 O2 + Pyridoxal in the cytosol. Pyridoxal oxidase (EC 1.4.3.5), encoded by WP_018636765.1.

Cofactor Metabolism
- Fe2+ + Sirohydrochlorin 2 => 2 H+ + Siroheme in the cytosol. SHCHF2, encoded by WP_018638651.1.

Oxidoreduction of electron transfer metabolites
- H+ + Nicotinamide adenine dinucleotide phosphate - reduced + Succinyl-CoA <=> Coenzyme A + Nicotinamide adenine dinucleotide phosphate + Succinic semialdehyde in the cytosol. Succinyl-coA reductase (NADPH) (EC 1.2.1.76), encoded by WP_018634547.1.

Sulfur Cysteine and methionine metabolism
- 8 H+ + Sulfite + 6 Reduced ferredoxin => 3 H2O + Hydrogen sulfide + 6 Oxidized ferredoxin in the cytosol. Ferredoxin-sulfite reductase (EC 1.8.7.1), no gene assigned.

Cofactor and Prosthetic Group Metabolism
- Hydrogen peroxide + Reduced thioredoxin => 2 H2O + Oxidized thioredoxin in the cytosol. Hydrogen peroxide reductase (thioredoxin) (EC 1.11.1.16), encoded by WP_018639451.1 or (WP_018635553.1 and WP_018639732.1) or (WP_018636669.1 and WP_018639732.1) or (WP_018638542.1 and WP_018639732.1) or (WP_018638696.1 and WP_018639732.1).

Tryptophan metabolism
- 2-Oxoglutarate + L-Tryptophan <=> L-Glutamate + Indolepyruvate in the cytosol. Tryptophan transaminase (EC 2.6.1.27), encoded by WP_018640163.1 or WP_084692356.1.

Aminosugar metabolism
- H2O + UDP-N-acetyl-D-glucosamine => N-Acetyl-D-mannosamine + H+ + UDP in the cytosol. UDP-N-acetyl-D-glucosamine 2-epimerase (Hydrolysis) (EC 5.1.3.7), encoded by WP_018634899.1 or WP_018637396.1.

Aromatic Compounds Degradation, Toluene Pathway
- H+ + Nicotinamide adenine dinucleotide - reduced + O2 + Toluene => H2O + Nicotinamide adenine dinucleotide + Benzyl alcohol in the cytosol. Toluene monooxygenase  pWW0 (EC 1.14.13, 1.14.13.), encoded by WP_018639058.1 and WP_051102397.1.